Pyrimidine metabolism - Agrilactobacillus fermenti
KEGG pathway afk00240
Organism: Agrilactobacillus fermenti (Prokaryotes > Bacteria > Bacilli > Agrilactobacillus)
The steps and any description are KEGG's general ones. This genome's genes are matched to them by orthology.
Only part of this genome's gene assignments is listed here.
Class: Metabolism > Nucleotide metabolism

Pyrimidine ribonucleotide biosynthesis, UMP => UDP/UTP,CDP/CTP (module M00052, complete in this genome):
1. UMP <=> UDP. ATP + UMP <=> ADP + UDP (R00158, EC 2.7.4.22). Catalysed by uridylate kinase: pyrH (ACNAN0_06255).
2. UDP <=> UTP. ATP + UDP <=> ADP + UTP (R00156, EC 2.7.4.6). Catalysed by nucleoside-diphosphate kinase: ndk (ACNAN0_01425).
3. UTP => CTP. ATP + UTP + Ammonia <=> ADP + Orthophosphate + CTP (R00571, EC 6.3.4.2). Catalysed by CTP synthase: ACNAN0_09905. Alternatively: ATP + UTP + L-Glutamine + H2O <=> ADP + Orthophosphate + CTP + L-Glutamate (R00573, EC 6.3.4.2). Catalysed by CTP synthase: ACNAN0_09905.
4. CTP <=> CDP. ATP + CDP <=> ADP + CTP (R00570, EC 2.7.4.6). Catalysed by nucleoside-diphosphate kinase: ndk.

Deoxyribonucleotide biosynthesis, ADP/GDP/CDP/UDP => dATP/dGTP/dCTP/dUTP (module M00053, complete in this genome):
1. ADP => dADP. dADP + Thioredoxin disulfide + H2O <=> Thioredoxin + ADP (R02017, EC 1.17.4.1). Catalysed by ribonucleoside-diphosphate reductase alpha chain: nrdE (ACNAN0_10315); ribonucleoside-diphosphate reductase beta chain: nrdF (ACNAN0_10320).
2. dADP => dATP. ATP + dADP <=> ADP + dATP (R01137, EC 2.7.4.6). Catalysed by nucleoside-diphosphate kinase: ndk.
3. New starting compound: GDP => dGDP. dGDP + Thioredoxin disulfide + H2O <=> GDP + Thioredoxin (R02019, EC 1.17.4.1). Catalysed by ribonucleoside-diphosphate reductase alpha chain: nrdE; ribonucleoside-diphosphate reductase beta chain: nrdF.
4. dGDP => dGTP. ATP + dGDP <=> ADP + dGTP (R01857, EC 2.7.4.6). Catalysed by nucleoside-diphosphate kinase: ndk.
5. New starting compound: CDP => dCDP. dCDP + Thioredoxin disulfide + H2O <=> Thioredoxin + CDP (R02024, EC 1.17.4.1). Catalysed by ribonucleoside-diphosphate reductase alpha chain: nrdE; ribonucleoside-diphosphate reductase beta chain: nrdF.
6. dCDP <=> dCTP. ATP + dCDP <=> ADP + dCTP (R02326, EC 2.7.4.6). Catalysed by nucleoside-diphosphate kinase: ndk.
7. New starting compound: UDP => dUDP. dUDP + Thioredoxin disulfide + H2O <=> Thioredoxin + UDP (R02018, EC 1.17.4.1). Catalysed by ribonucleoside-diphosphate reductase alpha chain: nrdE; ribonucleoside-diphosphate reductase beta chain: nrdF.
8. dUDP <=> dUTP. ATP + dUDP <=> ADP + dUTP (R02331, EC 2.7.4.6). Catalysed by nucleoside-diphosphate kinase: ndk.

Pyrimidine deoxyribonucleotide biosynthesis, UDP => dTTP (module M00938, complete in this genome):
1. UDP => dUDP. Reaction R02018 (nrdE, nrdF), as in step 7 of module M00053.
2. dUDP <=> dUTP. Reaction R02331 (ndk), as in step 8 of module M00053.
3. dUTP => dUMP. Reaction R02100.
4. dUMP => dTMP. Reaction R02101 or R06613.
5. dTMP => dTDP. ATP + dTMP <=> ADP + dTDP (R02094, EC 2.7.4.9). Catalysed by dTMP kinase: tmk (ACNAN0_09000).
6. dTDP <=> dTTP. ATP + dTDP <=> ADP + dTTP (R02093, EC 2.7.4.6). Catalysed by nucleoside-diphosphate kinase: ndk.

Further reactions:
* L-Glutamine => Carbamoyl phosphate. 2 ATP + L-Glutamine + HCO3- + H2O <=> 2 ADP + Orthophosphate + L-Glutamate + Carbamoyl phosphate (R00575, EC 6.3.5.5). Catalysed by carbamoyl-phosphate synthase large subunit: carB (ACNAN0_06900).
* Orotate + 5-Phospho-alpha-D-ribose 1-diphosphate <=> Orotidine 5'-phosphate. Orotidine 5'-phosphate + Diphosphate <=> Orotate + 5-Phospho-alpha-D-ribose 1-diphosphate (R01870, EC 2.4.2.10). Catalysed by orotate phosphoribosyltransferase: pyrE (ACNAN0_06920).
* Orotidine 5'-phosphate => UMP. Orotidine 5'-phosphate <=> UMP + CO2 (R00965, EC 4.1.1.23). Catalysed by orotidine-5'-phosphate decarboxylase: pyrF (ACNAN0_06915).
* Uracil => UMP. UMP + Diphosphate <=> Uracil + 5-Phospho-alpha-D-ribose 1-diphosphate (R00966, EC 2.4.2.9). Catalysed by uracil phosphoribosyltransferase: upp (ACNAN0_08030); pyrimidine operon attenuation protein / uracil phosphoribosyltransferase: pyrR (ACNAN0_06875).
* Uridine <=> Uracil. Uridine + Orthophosphate <=> Uracil + alpha-D-Ribose 1-phosphate (R01876, EC 2.4.2.2). Catalysed by pyrimidine-nucleoside phosphorylase: ACNAN0_00555.
* dUMP => dUDP. ATP + dUMP <=> ADP + dUDP (R02098, EC 2.7.4.9). Catalysed by dTMP kinase: tmk.
* Deoxyuridine => dUMP. ATP + Deoxyuridine <=> ADP + dUMP (R02099, EC 2.7.1.21). Catalysed by thymidine kinase: ACNAN0_08070.
* Deoxyuridine <=> Uracil. Deoxyuridine + Orthophosphate <=> Uracil + 2-Deoxy-D-ribose 1-phosphate (R02484, EC 2.4.2.2). Catalysed by pyrimidine-nucleoside phosphorylase: ACNAN0_00555.
* Thymidine => dTMP. ATP + Thymidine <=> ADP + dTMP (R01567, EC 2.7.1.21). Catalysed by thymidine kinase: ACNAN0_08070.
* Thymidine <=> Thymine + 2-Deoxy-D-ribose 1-phosphate. Thymidine + Orthophosphate <=> Thymine + 2-Deoxy-D-ribose 1-phosphate (R01570, EC 2.4.2.2). Catalysed by pyrimidine-nucleoside phosphorylase: ACNAN0_00555.
* UTP => dUTP. UTP + Formate <=> dUTP + CO2 + H2O (R11635, EC 1.1.98.6). Catalysed by ribonucleoside-triphosphate reductase (formate): nrdD (ACNAN0_03310).
* Cytosine <=> Cytidine. Cytidine + Orthophosphate <=> Cytosine + alpha-D-Ribose 1-phosphate (R02296, EC 2.4.2.2). Catalysed by pyrimidine-nucleoside phosphorylase: ACNAN0_00555.
* CMP <=> CDP. ATP + CMP <=> ADP + CDP (R00512, EC 2.7.4.25). Catalysed by CMP/dCMP kinase: cmk (ACNAN0_07145).
* dCMP <=> dCDP. ATP + dCMP <=> ADP + dCDP (R01665, EC 2.7.4.25). Catalysed by CMP/dCMP kinase: cmk.
* 2'-Deoxy-5-hydroxymethylcytidine-5'-diphosphate => 2'-Deoxy-5-hydroxymethylcytidine-5'-triphosphate. 2'-Deoxy-5-hydroxymethylcytidine-5'-diphosphate + ATP <=> 2'-Deoxy-5-hydroxymethylcytidine-5'-triphosphate + ADP (R00139, EC 2.7.4.6). Catalysed by nucleoside-diphosphate kinase: ndk.
* Deoxycytidine => Deoxyuridine. Deoxycytidine + H2O <=> Deoxyuridine + Ammonia (R02485, EC 3.5.4.5). Catalysed by cytidine deaminase: cdd (ACNAN0_06590).
* Cytidine => Uridine. Cytidine + H2O <=> Uridine + Ammonia (R01878, EC 3.5.4.5). Catalysed by cytidine deaminase: cdd.
* CTP => dCTP. CTP + Formate <=> dCTP + CO2 + H2O (R11636, EC 1.1.98.6). Catalysed by ribonucleoside-triphosphate reductase (formate): nrdD.

Modules complete in this genome:
* Pyrimidine ribonucleotide biosynthesis, UMP => UDP/UTP,CDP/CTP (M00052)
* Deoxyribonucleotide biosynthesis, ADP/GDP/CDP/UDP => dATP/dGTP/dCTP/dUTP (M00053)
* Pyrimidine deoxyribonucleotide biosynthesis, UDP => dTTP (M00938)
